Mitophagy - animal - Arvicola amphibius (Eurasian water vole)
KEGG pathway aamp04137
Organism: Arvicola amphibius (Eurasian water vole) (Eukaryotes > Animals > Mammals > Rodents)
Projected from a reference pathway through KEGG orthologs, so not all of it need apply to this organism.
Class: Cellular Processes > Transport and catabolism

Interactions and regulation (reference wiring, genes placed by orthology)
* Amfr activates the complex of Uba52 group (Uba52, Rps27a, Ubb, Ubc, 119801833 [RP-L40e], 119807910 [RP-L40e], 119820410 [RP-L40e], 119826235 [RP-L40e], 119827772 [RP-L40e], 119807985 [RP-S27Ae], 119820601 [RP-S27Ae], 119822323 [RP-S27Ae]) + Mfn1 group (Mfn1, Mfn2, Rhot1, Rhot2, Fkbp8, Tomm70) by ubiquitination.
* Smurf2/Smurf1 activates the complex of Uba52 group + Mfn1 group by ubiquitination.
* Traf2 activates the complex of Uba52 group + Mfn1 group by ubiquitination.
* Marchf5 activates the complex of Uba52 group + Mfn1 group by ubiquitination.
* Ambra1 activates Pink1 and Huwe1.
* Pink1 activates Bcl2l1 by phosphorylation.
* Bcl2l1 inhibits Pgam5.
* Pgam5 inhibits Fundc1 by dephosphorylation.
* Fundc1 binds Gabarapl2 group (Gabarapl2, Gabarapl1, Gabarap, Map1lc3b, Map1lc3a, 119810749 [GABARAP], 119827677 [GABARAP], 119808221 [MAP1LC]).
* Huwe1 activates the complex of Uba52 group + Mfn1 group by ubiquitination.
* The complex of Pink1 + Tomm40/Tomm40l + Tomm70 + Tomm20/119813243 [TOM20] + Tomm7 activates Siah1, Arih1 and Becn1.
* The complex of Pink1 + Tomm40/Tomm40l + Tomm70 + Tomm20/119813243 [TOM20] + Tomm7 activates Prkn by phosphorylation.
* Arih1 activates the complex of Uba52 group + Mfn1 group by ubiquitination.
* Siah1 activates the complex of Uba52 group + Mfn1 group by ubiquitination.
* Prkn activates the complex of Uba52 group + Mfn1 group by ubiquitination.
* Prkn inhibits Mfn2.
* Mfn2 binds Opa1.
* Mul1 activates the complex of Uba52 group + Mfn1 group by ubiquitination.
* Tbk1 activates Sqstm1 and Optn by phosphorylation.
* Sqstm1 binds Gabarapl2 group.
* Optn binds Gabarapl2 group.
* Usp8 activates Prkn.
* Usp15 inhibits Mfn1 group.
* Mfn1 group binds Tax1bp1, Sqstm1, Optn and Nbr1.
* Tax1bp1 binds Gabarapl2 group.
* Nbr1 binds Gabarapl2 group.
* Usp30 inhibits Mfn1 group.
* Csnk2a2/Csnk2a1/Csnk2b inhibits Fundc1 by phosphorylation.
* Src inhibits Fundc1 by phosphorylation.
* Ulk1 activates Fundc1, Bnip3 and Bnip3l by phosphorylation.
* Bnip3l binds Gabarapl2 group.
* Bnip3 binds Gabarapl2 group.
* Eif2ak3 phosphorylates Eif2s1.
* Eif2s1 activates Atf4.
* Atf4 induces expression of Prkn.
* Hras group (Hras, Kras, Nras, Mras, Rras, Rras2, 119804230 [KRAS]) indirectly activates Hif1a.
* Hif1a induces expression of Bnip3 and Bnip3l.
* Mapk9/Mapk10/Mapk8 activates Jun by phosphorylation.
* E2f1 induces expression of Bnip3.
* Rela represses expression of Bnip3.
* Bcl2l13 binds Gabarapl2 group.
* Fkbp8 binds Gabarapl2 group.
* Mul1 binds Gabarapl2 group.
* Samm50 binds Gabarapl2 group.
* Phb2 binds Gabarapl2 group.
* Nlrx1 binds Gabarapl2 group.
* Mtx1/Mtx3/Mtx2 binds Gabarapl2 group.
* Foxo3 activates Cited2.
* Cited2 represses expression of Bnip3l.
* Sp1 induces expression of Bnip3l.
* Tp53/119818608 [TP53] induces expression of Bnip3l.
* Rabgef1 activates Rab5a/Rab5b/Rab5c.
* The complex of Mon1b/Mon1a/119807087 [MON1] + Ccz1 activates Rab7a/Rab7b/119810555 [RAB7A].
* Prkn indirectly activates Mitf/119826419 [MITF], Tfeb and Tfe3.
* Fis1 activates Tbc1d15/Tbc1d17.
* Tbc1d15/Tbc1d17 activates Rab7a/Rab7b/119810555 [RAB7A].

Genes
* Hras (119800249): GTPase HRas isoform X1 [K02833]
* 119801833: ubiquitin-60S ribosomal protein L40-like isoform X1 [K02927]
* 119807910: ubiquitin-60S ribosomal protein L40-like [K02927]
* Uba52 (119813257): ubiquitin-60S ribosomal protein L40 [K02927]
* 119820410: ubiquitin-like isoform X1 [K02927]
* 119826235: ubiquitin-60S ribosomal protein L40-like [K02927]
* 119827772: ubiquitin-60S ribosomal protein L40-like [K02927]
* 119807985: ubiquitin-40S ribosomal protein S27a-like [K02977]
* 119820601: ubiquitin-40S ribosomal protein S27a-like [K02977]
* 119822323: ubiquitin-40S ribosomal protein S27a-like [K02977]
* Rps27a (119822363): ubiquitin-40S ribosomal protein S27a [K02977]
* Csnk2a2 (119802199): casein kinase II subunit alpha' [K03097; EC 2.7.11.1]
* Csnk2a1 (119814096): LOW QUALITY PROTEIN: casein kinase II subunit alpha [K03097; EC 2.7.11.1]
* Csnk2b (119822509): casein kinase II subunit beta [K03115]
* Traf2 (119818726): TNF receptor-associated factor 2 isoform X1 [K03173; EC 2.3.2.27]
* Eif2s1 (119818610): eukaryotic translation initiation factor 2 subunit 1 [K03237]
* Atf4 (119822546): cyclic AMP-dependent transcription factor ATF-4 [K04374]
* Mapk9 (119811270): LOW QUALITY PROTEIN: mitogen-activated protein kinase 9 [K04440; EC 2.7.11.24]
* Mapk10 (119813574): mitogen-activated protein kinase 10 [K04440; EC 2.7.11.24]
* Mapk8 (119827427): mitogen-activated protein kinase 8 isoform X1 [K04440; EC 2.7.11.24]
* Jun (119816694): transcription factor AP-1 [K04448]
* Tp53 (119813419): cellular tumor antigen p53 [K04451]
* 119818608: cellular tumor antigen p53-like [K04451]
* Siah1 (119801668): E3 ubiquitin-protein ligase SIAH1 isoform X1 [K04506; EC 2.3.2.27]
* Prkn (119820894): E3 ubiquitin-protein ligase parkin isoform X1 [K04556; EC 2.3.2.31]
* Bcl2l1 (119815691): bcl-2-like protein 1 [K04570]
* Smurf2 (119812787): E3 ubiquitin-protein ligase SMURF2 [K04678; EC 2.3.2.26]
* Smurf1 (119824777): E3 ubiquitin-protein ligase SMURF1 isoform X1 [K04678; EC 2.3.2.26]
* Sp1 (119823260): transcription factor Sp1 isoform X1 [K04684]
* Rela (119803437): transcription factor p65 isoform X1 [K04735]
* Tbk1 (119803361): serine/threonine-protein kinase TBK1 [K05410; EC 2.7.11.10]
* Pink1 (119816504): serine/threonine-protein kinase PINK1, mitochondrial [K05688; EC 2.7.11.1]
* Src (119814345): proto-oncogene tyrosine-protein kinase Src [K05704; EC 2.7.10.2]
* Mfn2 (119816725): mitofusin-2 [K06030; EC 3.6.5.-]
* Samm50 (119823054): outer membrane protein insertion porin family [K07277]
* 119804230: GTPase KRas [K07827]
* Kras (119806318): GTPase KRas isoform X1 [K07827]
* Nras (119801497): GTPase NRas [K07828]
* Rras (119802651): ras-related protein R-Ras [K07829]
* Rras2 (119800706): ras-related protein R-Ras2 [K07830]
* Mras (119810543): ras-related protein M-Ras [K07831]
* Rhot1 (119811673): mitochondrial Rho GTPase 1 [K07870; EC 3.6.5.-]
* Rhot2 (119812134): mitochondrial Rho GTPase 2 [K07871; EC 3.6.5.-]
* Rab5a (119822397): ras-related protein Rab-5A [K07887]
* Rab5b (119803471): ras-related protein Rab-5B [K07888]
* Rab5c (119812846): ras-related protein Rab-5C [K07889]
* Rab7a (119807472): ras-related protein Rab-7a [K07897; EC 3.6.5.2]
* 119810555: Ras-related protein Rab-7A [K07897; EC 3.6.5.2]
* Rab7b (119828095): Ras-related protein Rab-7B [K07898]
* Hif1a (119818988): hypoxia-inducible factor 1-alpha isoform X1 [K08268]
* Becn1 (119812489): beclin-1 [K08334]
* Gabarapl2 (119801946): gamma-aminobutyric acid receptor-associated protein-like 2 [K08341]
* Gabarapl1 (119807901): gamma-aminobutyric acid receptor-associated protein-like 1 [K08341]
* 119810749: gamma-aminobutyric acid receptor-associated protein-like 2 [K08341]
* Gabarap (119811658): gamma-aminobutyric acid receptor-associated protein [K08341]
* 119827677: gamma-aminobutyric acid receptor-associated protein-like 1 [K08341]
* Ubb (119812055): polyubiquitin-B [K08770]
* Ubc (119825557): polyubiquitin-C [K08770]
* Eif2ak3 (119808167): eukaryotic translation initiation factor 2-alpha kinase 3 [K08860; EC 2.7.11.1]
* Tfe3 (119805091): transcription factor E3 [K09105]
* Foxo3 (119820620): forkhead box protein O3 [K09408]
* Mitf (119806804): microphthalmia-associated transcription factor isoform X1 [K09455]
* 119826419: microphthalmia-associated transcription factor-like [K09455]
* Fkbp8 (119813369): peptidyl-prolyl cis-trans isomerase FKBP8 isoform X1 [K09574; EC 5.2.1.8]
* Map1lc3b (119802123): microtubule-associated proteins 1A/1B light chain 3B [K10435]
* 119808221: microtubule-associated protein 1 light chain [K10435]
* Map1lc3a (119815781): microtubule-associated proteins 1A/1B light chain 3A [K10435]
* Huwe1 (119805459): LOW QUALITY PROTEIN: E3 ubiquitin-protein ligase HUWE1 [K10592; EC 2.3.2.26]
* Amfr (119801914): E3 ubiquitin-protein ligase AMFR [K10636; EC 2.3.2.36]
* Marchf5 (119821151): E3 ubiquitin-protein ligase MARCHF5 isoform X1 [K10660; EC 2.3.2.27]
* Tomm40 (119821075): mitochondrial import receptor subunit TOM40 homolog [K11518]
* Tomm40l (119827627): mitochondrial import receptor subunit TOM40B [K11518]
* Usp8 (119815093): ubiquitin carboxyl-terminal hydrolase 8 [K11839; EC 3.4.19.12]
* Usp30 (119825221): ubiquitin carboxyl-terminal hydrolase 30 isoform X1 [K11851; EC 3.4.19.12]
* Arih1 (119808992): E3 ubiquitin-protein ligase ARIH1 [K11968; EC 2.3.2.31]
* Nlrx1 (119810522): NLR family member X1 [K12653]
* Vcp (119826416): transitional endoplasmic reticulum ATPase [K13525]
* Sqstm1 (119812500): sequestosome-1 isoform X1 [K14381]
* Bnip3 (119820544): BCL2/adenovirus E1B 19 kDa protein-interacting protein 3 [K15464]
* Bnip3l (119800109): BCL2/adenovirus E1B 19 kDa protein-interacting protein 3-like [K15465]
* Bcl2l13 (119806479): Bcl-2-like protein 13 [K15485]
* Tfeb (119823868): transcription factor EB isoform X1 [K15590]
* Pgam5 (119825681): serine/threonine-protein phosphatase PGAM5 [K15637; EC 3.1.3.16]
* Mul1 (119817960): mitochondrial ubiquitin ligase activator of NFKB 1 [K15688; EC 2.3.2.27]
* Opa1 (119824510): dynamin-like 120 kDa protein, mitochondrial isoform X1 [K17079; EC 3.6.5.5]
* Phb2 (119806915): prohibitin 2 [K17081]
* E2f1 (119815142): transcription factor E2F1 [K17454]
* Tomm70 (119825702): mitochondrial import receptor subunit TOM70 [K17768]
* Tomm20 (119802095): mitochondrial import receptor subunit TOM20 homolog [K17770]
* 119813243: mitochondrial import receptor subunit TOM20 homolog [K17770]
* Tomm7 (119808475): mitochondrial import receptor subunit TOM7 [K17771]
* Mtx1 (119800802): metaxin [K17776]
* Mtx3 (119810672): metaxin [K17776]
* Mtx2 (119818861): metaxin [K17776]
* Atg9b (119807053): autophagy-related protein 9 [K17907]
* Atg9a (119821255): autophagy-related protein 9 [K17907]
* Fis1 (119825436): mitochondrial fission 1 protein [K17969]
* Ambra1 (119814136): activating molecule in BECN1-regulated autophagy protein 1 isoform X1 [K17985]
* Fundc1 (119805059): FUN14 domain-containing protein 1 [K17986]
* Nbr1 (119811211): next to BRCA1 gene 1 protein [K17987]
* Tbc1d17 (119802582): TBC1 domain family member 17 [K19945]
* Optn (119816810): LOW QUALITY PROTEIN: optineurin [K19946]
* Rabgef1 (119825248): Rab5 GDP/GTP exchange factor [K20131]
* Tbc1d15 (119803253): TBC1 domain family member 15 [K20168]
* Mon1b (119801742): vacuolar fusion protein MON1 [K20195]
* 119807087: vacuolar fusion protein MON1 [K20195]
* Mon1a (119810648): vacuolar fusion protein MON1 [K20195]
* Usp15 (119803387): ubiquitin carboxyl-terminal hydrolase 15 isoform X1 [K21343; EC 3.4.19.12]
* Tax1bp1 (119806642): Tax1-binding protein 1 [K21347]
* Mfn1 (119826377): mitofusin-1 [K21356; EC 3.6.5.-]
* Ulk1 (119824755): serine/threonine-protein kinase ULK1 [K21357; EC 2.7.11.1]
* Cited2 (119820901): Cbp/p300-interacting transactivator 2 [K21361]
* Ccz1 (119825153): vacuolar fusion protein CCZ1, animal type [K27045]
